Protein biosynthesis > ribosome biogenesis > large ribosomal subunit (LSU) > LSU proteome > component RPL6
Sorghum bicolor, MapMan bin assignment (PLAZA 5.0)

Identifier: 17.1.2.1.4
Parent bin: Protein biosynthesis > ribosome biogenesis > large ribosomal subunit (LSU) > LSU proteome

Genes assigned to this bin (2):
- LOC8055433 (60S ribosomal protein L6-3)
- LOC8073569 (60S ribosomal protein L6)
